Dopamine biosynthesis in Pelodiscus sinensis

Class: Catecholamine biosynthesis. Proteins placed by automatic annotation (unreviewed entries).

Other members. Genes: ENSPSIG00000012029.1 (K7FZR2)
